# Glycerophospholipid metabolism - Spiroplasma taiwanense
KEGG pathway stai00564
Organism: Spiroplasma taiwanense (Prokaryotes > Bacteria > Mycoplasmatota > Spiroplasma)
The steps and any description are KEGG's general ones. This genome's genes are matched to them by orthology.
Class: Metabolism > Lipid metabolism

## Reactions
  Phosphatidate => CDP-diacylglycerol. CTP + Phosphatidate <=> Diphosphate + CDP-diacylglycerol (R01799, EC 2.7.7.41). Catalysed by phosphatidate cytidylyltransferase: cdsA (STAIW_v1c08410).
  sn-Glycerol 3-phosphate <=> Glycerone phosphate. sn-Glycerol 3-phosphate + NAD+ <=> Glycerone phosphate + NADH + H+ (R00842, EC 1.1.1.94). Catalysed by glycerol-3-phosphate dehydrogenase (NAD(P)+): gpsA (STAIW_v1c02980).
  1-Acyl-sn-glycerol 3-phosphate => Phosphatidate. Phosphatidate + CoA <=> 1-Acyl-sn-glycerol 3-phosphate + Acyl-CoA (R02241, EC 2.3.1.51). Catalysed by 1-acyl-sn-glycerol-3-phosphate acyltransferase: plsC (STAIW_v1c08470).
  sn-Glycerol 3-phosphate <=> Glycerone phosphate. sn-Glycerol 3-phosphate + NADP+ <=> Glycerone phosphate + NADPH + H+ (R00844, EC 1.1.1.94). Catalysed by glycerol-3-phosphate dehydrogenase (NAD(P)+): gpsA.
  sn-Glycerol 3-phosphate <=> Glycerone phosphate. sn-Glycerol 3-phosphate + Oxygen <=> Glycerone phosphate + Hydrogen peroxide (R00846, EC 1.1.3.21). Catalysed by glycerol-3-phosphate oxidase: glpO (STAIW_v1c07530).
  sn-Glycerol 3-phosphate => 1-Acyl-sn-glycerol 3-phosphate. Acyl phosphate + sn-Glycerol 3-phosphate <=> 1-Acyl-sn-glycerol 3-phosphate + Orthophosphate (R12241, EC 2.3.1.275). Catalysed by acyl phosphate:glycerol-3-phosphate acyltransferase: plsY (STAIW_v1c06320).
  CDP-diacylglycerol => Phosphatidylglycerophosphate. CDP-diacylglycerol + sn-Glycerol 3-phosphate <=> CMP + Phosphatidylglycerophosphate (R01801, EC 2.7.8.5). Catalysed by CDP-diacylglycerol---glycerol-3-phosphate 3-phosphatidyltransferase: pgsA (STAIW_v1c09690).
  Phosphatidylglycerophosphate => Phosphatidylglycerol. Phosphatidylglycerophosphate + H2O <=> Phosphatidylglycerol + Orthophosphate (R02029, EC 3.1.3.27). Catalysed by phosphatidylglycerophosphatase: yqeG (STAIW_v1c06890).
